Organism: Quercus lobata
Source: MapMan bin assignment (PLAZA 5.0)

Importomer system (16):
TED3, PEX14, QL04p096516, LOC115981840, QL03p029772, QL11p017850, QL08p033836, APEM9, PEX4, PEX10, PEX13, LOC115971544, QL08p000136, PEX7, LOC115971621, QL06p019149

PEX19 insertion system (3):
- LOC115972639
- QL08p050919
- QL10p027517

MapMan bin: Protein translocation > peroxisome
Identifier: 23.4
Parent bin: Protein translocation
Child terms with annotated genes: Protein translocation > peroxisome > importomer translocation system (16); Protein translocation > peroxisome > PEX19 insertion system (3)
